Organism: Pisum sativum
Source: MapMan bin assignment (PLAZA 5.0)

Genes assigned to this bin (1):
- Psat7g265520

MapMan bin: Solute transport > primary active transport > V-type ATPase complex > peripheral V1 subcomplex > subunit A
Identifier: 24.1.1.2.1
Parent bin: Solute transport > primary active transport > V-type ATPase complex > peripheral V1 subcomplex
